Organism: Verminephrobacter eiseniae EF01-2. Proteins placed by automatic annotation (unreviewed entries).

Sub-pathway: carbamoyl phosphate from L-arginine
Step 2 of 2: ornithine carbamoyltransferase (EC 2.1.3.3). Genes: arcB (Veis_1902, A1WJ48)
  carbamoyl phosphate + L-ornithine = L-citrulline + phosphate + H(+) [RHEA:19513]

Pathway: L-arginine degradation via ADI pathway (amino-acid degradation) in Verminephrobacter eiseniae EF01-2.
